Tetrahydrofolate interconversion in Serpula lacrymans var. lacrymans S7.3

Class: One-carbon metabolism. Proteins placed by automatic annotation (unreviewed entries).

Member: glycine hydroxymethyltransferase (EC 2.1.2.1). Genes: SERLA73DRAFT_129788 (F8PJQ5)
  (6R)-5,10-methylene-5,6,7,8-tetrahydrofolate + glycine + H2O = (6S)-5,6,7,8-tetrahydrofolate + L-serine [RHEA:15481]
Member: formate--tetrahydrofolate ligase (EC 6.3.4.3). Genes: SERLA73DRAFT_172870 (F8QGV2)
  (6S)-5,6,7,8-tetrahydrofolate + formate + ATP = (6R)-10-formyltetrahydrofolate + ADP + phosphate [RHEA:20221]
Other members. Genes: SERLA73DRAFT_161762 (F8Q5A5), SERLA73DRAFT_95124 (F8Q7Q5)
